# Vesicle trafficking > post-Golgi trafficking > coat protein recruiting > ARF-GTPase

Organism: Physcomitrium patens
Source: MapMan bin assignment (PLAZA 5.0)

Genes assigned to this bin (16):
LOC112280647 LOC112289259 LOC112288008 LOC112279306 LOC112281701 LOC112277639 LOC112290023 LOC112290547 LOC112289260 LOC112286241 LOC112281702 Pp3c12_14945 LOC112295013 LOC112287453 LOC112292773 LOC112290117

Identifier: 22.3.2.1
Parent bin: Vesicle trafficking > post-Golgi trafficking > coat protein recruiting
